Pathway: Carbon fixation in photosynthetic organisms - Candidatus Accumulibacter cognatus
KEGG pathway acog00710
Organism: Candidatus Accumulibacter cognatus (Prokaryotes > Bacteria > Betaproteobacteria > Accumulibacter)
The steps and any description are KEGG's general ones. This genome's genes are matched to them by orthology.
Only part of this genome's gene assignments is listed here.
Class: Metabolism > Energy metabolism

[Reductive pentose phosphate cycle (Calvin cycle) (module M00165, partly present)]
(1) CO2 + D-Ribulose 1,5-bisphosphate => 3-Phospho-D-glycerate. D-Ribulose 1,5-bisphosphate + CO2 + H2O <=> 2 3-Phospho-D-glycerate (R00024, EC 4.1.1.39). Catalysed by ribulose-bisphosphate carboxylase large chain: HWD57_02215.
(2) 3-Phospho-D-glycerate => 3-Phospho-D-glyceroyl phosphate. ATP + 3-Phospho-D-glycerate <=> ADP + 3-Phospho-D-glyceroyl phosphate (R01512, EC 2.7.2.3). Catalysed by phosphoglycerate kinase: pgk (HWD57_05590).
(3) 3-Phospho-D-glyceroyl phosphate => D-Glyceraldehyde 3-phosphate. D-Glyceraldehyde 3-phosphate + Orthophosphate + NAD+ <=> 3-Phospho-D-glyceroyl phosphate + NADH + H+ (R01061, EC 1.2.1.12). Catalysed by glyceraldehyde 3-phosphate dehydrogenase (phosphorylating): gap (HWD57_02225).
(4) D-Glyceraldehyde 3-phosphate <=> Glycerone phosphate (R01015, EC 5.3.1.1). Catalysed by triosephosphate isomerase (TIM): HWD57_05585.
(5) D-Glyceraldehyde 3-phosphate + Glycerone phosphate => D-Fructose 1,6-bisphosphate. D-Fructose 1,6-bisphosphate <=> Glycerone phosphate + D-Glyceraldehyde 3-phosphate (R01068, EC 4.1.2.13). Catalysed by fructose-bisphosphate aldolase, class II: fbaA (HWD57_22045).
(6) D-Fructose 1,6-bisphosphate => D-Fructose 6-phosphate. Reaction R00762.
(7) D-Fructose 6-phosphate + D-Glyceraldehyde 3-phosphate <=> D-Erythrose 4-phosphate + D-Xylulose 5-phosphate (R01067, EC 2.2.1.1). Catalysed by transketolase: tkt (HWD57_06795).
(8) D-Erythrose 4-phosphate + Glycerone phosphate => Sedoheptulose 1,7-bisphosphate. Sedoheptulose 1,7-bisphosphate <=> Glycerone phosphate + D-Erythrose 4-phosphate (R01829, EC 4.1.2.13). Catalysed by fructose-bisphosphate aldolase, class II: fbaA.
(9) From the product of step 7: D-Erythrose 4-phosphate + D-Fructose 6-phosphate => Sedoheptulose 7-phosphate + D-Glyceraldehyde 3-phosphate. Reaction R08575.
(10) From the product of step 8: Sedoheptulose 1,7-bisphosphate => Sedoheptulose 7-phosphate. Reaction R01845.
(11) Sedoheptulose 7-phosphate + D-Glyceraldehyde 3-phosphate <=> D-Ribose 5-phosphate + D-Xylulose 5-phosphate (R01641, EC 2.2.1.1). Catalysed by transketolase: tkt.
(12) D-Ribose 5-phosphate <=> D-Ribulose 5-phosphate (R01056, EC 5.3.1.6). Catalysed by ribose 5-phosphate isomerase A: rpiA (HWD57_02625).
(13) From the product of step 11: D-Xylulose 5-phosphate => D-Ribulose 5-phosphate. D-Ribulose 5-phosphate <=> D-Xylulose 5-phosphate (R01529, EC 5.1.3.1). Catalysed by ribulose-phosphate 3-epimerase: rpe (HWD57_05160).
(14) D-Ribulose 5-phosphate => D-Ribulose 1,5-bisphosphate. Reaction R01523.

[Further reactions]
* Phosphoenolpyruvate => Oxaloacetate. Orthophosphate + Oxaloacetate <=> H2O + Phosphoenolpyruvate + CO2 (R00345, EC 4.1.1.31). Catalysed by phosphoenolpyruvate carboxylase: ppc (HWD57_21595).
